CDP-diacylglycerol biosynthesis in Phyllobacterium bourgognense

Class: Phospholipid metabolism. Proteins placed by automatic annotation (unreviewed entries).

Sub-pathway: CDP-diacylglycerol from sn-glycerol 3-phosphate
Step 3 of 3: phosphatidate cytidylyltransferase (EC 2.7.7.41). Genes: C7476_105145 (A0A368YTW4)
  a 1,2-diacyl-sn-glycero-3-phosphate + CTP + H(+) = a CDP-1,2-diacyl-sn-glycerol + diphosphate [RHEA:16229]
